A KEGG organism pathway
Organism: Methylomonas methanica (Prokaryotes > Bacteria > other Gammaproteobacteria > Methylomonas)
Projected from a reference pathway through KEGG orthologs, so not all of it need apply to this organism.

[Reactions]
L-Methionine => S-Adenosyl-L-methionine. Orthophosphate + Diphosphate + S-Adenosyl-L-methionine <=> ATP + L-Methionine + H2O (R00177, EC 2.5.1.6). Catalysed by S-adenosylmethionine synthetase: Metme_0758.
cis-beta-D-Glucosyl-2-hydroxycinnamate => cis-2-Hydroxycinnamate. cis-beta-D-Glucosyl-2-hydroxycinnamate + H2O <=> cis-2-Hydroxycinnamate + D-Glucose (R04998, EC 3.2.1.21). Catalysed by beta-glucosidase: Metme_3603.
3-Dehydroshikimate => 3,5-Dehydroshikimate. 3-Dehydroshikimate + NADP+ <=> 3,5-Dehydroshikimate + NADPH + H+ (R12885, EC 1.1.1.25). Catalysed by shikimate dehydrogenase: Metme_4087.

The pathway described above: Biosynthesis of various plant secondary metabolites - Methylomonas methanica
KEGG pathway mmt00999
Class: Metabolism > Biosynthesis of other secondary metabolites
